MapMan bin: Secondary metabolism > terpenoids > carotenoid biosynthesis > apocarotenoids > class-CCD4 carotenoid cleavage dioxygenase
Species: Capsicum annuum
Database: MapMan bin assignment (PLAZA 5.0)
Identifier: 9.1.6.3.2
Parent bin: Secondary metabolism > terpenoids > carotenoid biosynthesis > apocarotenoids

Genes assigned to this bin (2):
- CAN.G396.3
- CAN.G1026.4
